Non-phosphorylated Entner-Doudoroff pathway in Humisphaera borealis M1803

Genome GCF_015169395.1 (Planctomycetota); 6 of 11 orthologous groups present.

- Gdh, Glucose 1-dehydrogenase (COG1063; EC 1.1.1.47): IPV69_RS03045 (WP_206293441.1, 340 aa), IPV69_RS04130 (WP_206293651.1, 318 aa), IPV69_RS04185 (WP_206293662.1, 388 aa), IPV69_RS13410 (WP_206295625.1, 344 aa), IPV69_RS20920 (WP_206291668.1, 360 aa), IPV69_RS26035 (WP_206292655.1, 338 aa)
- Gld, Glucose 1-dehydrogenase (COG2303; EC 1.1.5.9): IPV69_RS18560 (WP_206291213.1, 596 aa)
- Gnl, Gluconolactonase (COG3386; EC 3.1.1.17): IPV69_RS07740 (WP_206294423.1, 1020 aa), IPV69_RS08725 (WP_206294692.1, 600 aa), IPV69_RS16350 (WP_206290759.1, 383 aa), IPV69_RS18140 (WP_206291132.1, 305 aa)
- GntF, Gluconate kinase (COG1070; EC 2.7.1.12): IPV69_RS00890 (WP_206293024.1, 495 aa), IPV69_RS06530 (WP_206294116.1, 433 aa), IPV69_RS17100 (WP_206290935.1, 510 aa)
- Gad, Gluconate dehydratase (COG4948; EC 4.2.1.39): IPV69_RS07770 (WP_206294434.1, 367 aa), IPV69_RS09180 (WP_206294803.1, 434 aa), IPV69_RS11730 (WP_206295298.1, 466 aa), IPV69_RS22095 (WP_206291897.1, 482 aa)
- GarK, Glycerate 2-kinase (COG1929; EC 2.7.1.165): IPV69_RS08335 (WP_206294588.1, 385 aa)
Not found in this genome: GntK (COG3265), CutA (COG1529), CutB (COG1319), CutC (COG2080), GckA (COG2379)
